UMP biosynthesis via de novo pathway in Schizopora paradoxa

Class: Pyrimidine metabolism. Proteins placed by automatic annotation (unreviewed entries).

Sub-pathway: (S)-dihydroorotate from bicarbonate
Step 2 of 3: aspartate carbamoyltransferase (EC 2.1.3.2); carbamoyl-phosphate synthase (glutamine-hydrolyzing) (EC 6.3.5.5); carbamoyl-phosphate synthase (ammonia) (EC 6.3.4.16); glutaminase (EC 3.5.1.2). Genes: SCHPADRAFT_847536 (A0A0H2S581)
  carbamoyl phosphate + L-aspartate = N-carbamoyl-L-aspartate + phosphate + H(+) [RHEA:20013]
  hydrogencarbonate + L-glutamine + 2 ATP + H2O = carbamoyl phosphate + L-glutamate + 2 ADP + phosphate + 2 H(+) [RHEA:18633]
  hydrogencarbonate + NH4(+) + 2 ATP = carbamoyl phosphate + 2 ADP + phosphate + 2 H(+) [RHEA:18029]
  L-glutamine + H2O = L-glutamate + NH4(+) [RHEA:15889]

Sub-pathway: orotate from (S)-dihydroorotate (quinone route)
Step 1 of 1: dihydroorotate dehydrogenase (quinone) (EC 1.3.5.2). Genes: SCHPADRAFT_870509 (A0A0H2RV74)
  (S)-dihydroorotate + a quinone = orotate + a quinol [RHEA:30187]

Sub-pathway: UMP from orotate
Step 2 of 2: orotidine-5'-phosphate decarboxylase (EC 4.1.1.23). Genes: SCHPADRAFT_993888 (A0A0H2SLZ2)
  orotidine 5'-phosphate + H(+) = UMP + CO2 [RHEA:11596]

Not placed at a step:
Other members. Genes: SCHPADRAFT_824080 (A0A0H2RVL1), SCHPADRAFT_827062 (A0A0H2SAY6), SCHPADRAFT_841499 (A0A0H2STI2)
